Pathway: Porphyrin metabolism - Kordiimonas sp. SCSIO 12610
KEGG pathway koz00860
Organism: Kordiimonas sp. SCSIO 12610 (Prokaryotes > Bacteria > Alphaproteobacteria > Kordiimonas)
Derived from the reference map by orthology, which does not show that the pathway is active here.
Only part of this genome's gene assignments is listed here.
Class: Metabolism > Metabolism of cofactors and vitamins

Cobalamin biosynthesis, cobyrinate a,c-diamide => cobalamin (module M00122, partly present):
1. Cob(II)yrinate a,c diamide => Adenosyl cobyrinate a,c diamide. 2 ATP + 2 Cob(II)yrinate a,c diamide + [Reduced NADPH---hemoprotein reductase] <=> 2 Triphosphate + 2 Adenosyl cobyrinate a,c diamide + [Oxidized NADPH---hemoprotein reductase] (R12184, EC 2.5.1.17). Catalysed by cob(I)alamin adenosyltransferase: cobO (KFF44_03295).
2. Adenosyl cobyrinate a,c diamide => Adenosyl cobyrinate hexaamide. Adenosyl cobyrinate a,c diamide + 4 L-Glutamine + 4 ATP + 4 H2O <=> Adenosyl cobyrinate hexaamide + 4 L-Glutamate + 4 Orthophosphate + 4 ADP (R05225, EC 6.3.5.10). Catalysed by adenosylcobyric acid synthase: KFF44_03285.
3. Adenosyl cobyrinate hexaamide => Adenosyl cobinamide. ATP + Adenosyl cobyrinate hexaamide + (R)-1-Aminopropan-2-ol <=> ADP + Orthophosphate + Adenosyl cobinamide (R07302, EC 6.3.1.10). Catalysed by adenosylcobinamide-phosphate synthase: cobD (KFF44_03290).
4. Adenosyl cobinamide => Adenosyl cobinamide phosphate. Adenosyl cobinamide + ATP <=> Adenosyl cobinamide phosphate + ADP (R05221, EC 2.7.1.156). Catalysed by adenosylcobinamide kinase / adenosylcobinamide-phosphate guanylyltransferase: cobU (KFF44_03320). Alternatively: Adenosyl cobinamide + GTP <=> Adenosyl cobinamide phosphate + GDP (R06558, EC 2.7.1.156). Catalysed by adenosylcobinamide kinase / adenosylcobinamide-phosphate guanylyltransferase: cobU.
  Alternative to steps 3-4: Adenosyl cobyrinate hexaamide => Adenosyl cobinamide phosphate. Adenosyl cobyrinate hexaamide + D-1-Aminopropan-2-ol O-phosphate + ATP <=> Adenosyl cobinamide phosphate + ADP + Orthophosphate (R06529, EC 6.3.1.10). Catalysed by adenosylcobinamide-phosphate synthase: cobD.
5. Adenosyl cobinamide phosphate => Adenosine-GDP-cobinamide. Adenosyl cobinamide phosphate + GTP <=> Adenosine-GDP-cobinamide + Diphosphate (R05222, EC 2.7.7.62). Catalysed by adenosylcobinamide kinase / adenosylcobinamide-phosphate guanylyltransferase: cobU.
6. New starting compound: Dimethylbenzimidazole => N1-(5-Phospho-alpha-D-ribosyl)-5,6-dimethylbenzimidazole. Nicotinate D-ribonucleotide + Dimethylbenzimidazole <=> Nicotinate + N1-(5-Phospho-alpha-D-ribosyl)-5,6-dimethylbenzimidazole + H+ (R04148, EC 2.4.2.21). Catalysed by nicotinate-nucleotide--dimethylbenzimidazole phosphoribosyltransferase: cobT (KFF44_03315).
7. N1-(5-Phospho-alpha-D-ribosyl)-5,6-dimethylbenzimidazole => alpha-Ribazole. Reaction R04594.
8. Adenosine-GDP-cobinamide + alpha-Ribazole => Cobamide coenzyme. Reaction R05223.

Siroheme biosynthesis, glutamyl-tRNA => siroheme (module M00846, partly present):
1. L-Glutamyl-tRNA(Glu) => (S)-4-Amino-5-oxopentanoate. Reaction R04109.
2. (S)-4-Amino-5-oxopentanoate => 5-Aminolevulinate. Reaction R02272.
3. 5-Aminolevulinate => Porphobilinogen. 2 5-Aminolevulinate <=> Porphobilinogen + 2 H2O (R00036, EC 4.2.1.24). Catalysed by porphobilinogen synthase: hemB (KFF44_09840).
4. Porphobilinogen => Hydroxymethylbilane. 4 Porphobilinogen + H2O <=> Hydroxymethylbilane + 4 Ammonia (R00084, EC 2.5.1.61). Catalysed by hydroxymethylbilane synthase: hemC (KFF44_16075).
5. Hydroxymethylbilane => Uroporphyrinogen III. Reaction R03165.
6. Uroporphyrinogen III => Precorrin 2. 2 S-Adenosyl-L-methionine + Uroporphyrinogen III <=> 2 S-Adenosyl-L-homocysteine + Precorrin 2 (R03194, EC 2.1.1.107). Catalysed by uroporphyrin-III C-methyltransferase / precorrin-2 dehydrogenase / sirohydrochlorin ferrochelatase: cobA (KFF44_03410).
7. Precorrin 2 => Sirohydrochlorin. Precorrin 2 + NAD+ <=> Sirohydrochlorin + NADH + H+ (R03947, EC 1.3.1.76). Catalysed by uroporphyrin-III C-methyltransferase / precorrin-2 dehydrogenase / sirohydrochlorin ferrochelatase: cobA.
8. Sirohydrochlorin => Siroheme. Siroheme + 2 H+ <=> Fe2+ + Sirohydrochlorin (R02864, EC 4.99.1.4). Catalysed by uroporphyrin-III C-methyltransferase / precorrin-2 dehydrogenase / sirohydrochlorin ferrochelatase: cobA.

Heme biosynthesis, animals and fungi, glycine => heme (module M00868, partly present):
1. Glycine => 5-Aminolevulinate. Succinyl-CoA + Glycine <=> 5-Aminolevulinate + CoA + CO2 (R00830, EC 2.3.1.37). Catalysed by 5-aminolevulinate synthase: hemA (KFF44_09830).
2. 5-Aminolevulinate => Porphobilinogen. Reaction R00036 (hemB), as in step 3 of module M00846.
3. Porphobilinogen => Hydroxymethylbilane. Reaction R00084 (hemC), as in step 4 of module M00846.
4. Hydroxymethylbilane => Uroporphyrinogen III. Reaction R03165.
5. Uroporphyrinogen III => Coproporphyrinogen III. Reaction R03197.
6. Coproporphyrinogen III => Protoporphyrinogen IX. Coproporphyrinogen III + Oxygen <=> Protoporphyrinogen IX + 2 CO2 + 2 H2O (R03220, EC 1.3.3.3). Catalysed by coproporphyrinogen III oxidase: hemF (KFF44_11635).
7. Protoporphyrinogen IX => Protoporphyrin. Reaction R03222.
8. Protoporphyrin => Heme. Reaction R00310.

Further reactions:
  Hydrogenobyrinate a,c diamide => Cob(II)yrinate a,c diamide. Hydrogenobyrinate a,c diamide + Cobalt ion + ATP + H2O <=> Cob(II)yrinate a,c diamide + Orthophosphate + ADP + H+ (R05227, EC 6.6.1.2). Catalysed by cobaltochelatase CobS: cobS (KFF44_00485); cobaltochelatase CobT: cobT (KFF44_00480).
  Coproporphyrinogen III => Protoporphyrinogen IX. Coproporphyrinogen III + 2 S-Adenosyl-L-methionine <=> Protoporphyrinogen IX + 2 CO2 + 2 L-Methionine + 2 5'-Deoxyadenosine (R06895, EC 1.3.98.3). Catalysed by oxygen-independent coproporphyrinogen III oxidase: hemN (KFF44_02040).
  Protoporphyrinogen IX => Protoporphyrin. Protoporphyrinogen IX + 3 Acceptor <=> Protoporphyrin + 3 Reduced acceptor (R12605, EC 1.3.99.-). Catalysed by protoporphyrinogen IX oxidase: hemJ (KFF44_00860).
  Cob(I)yrinate a,c diamide => Adenosyl cobyrinate a,c diamide. Cob(I)yrinate a,c diamide + ATP <=> Adenosyl cobyrinate a,c diamide + Triphosphate (R05220, EC 2.5.1.17). Catalysed by cob(I)alamin adenosyltransferase: cobO.
  Fe2+ => Fe3+. Oxygen + 4 Fe2+ + 4 H+ <=> 4 Fe3+ + 2 H2O (R00078, EC 1.16.3.1). Catalysed by bacterioferritin: bfr (KFF44_15895).
  Cob(I)alamin => Cobamide coenzyme. ATP + Cob(I)alamin <=> Triphosphate + Cobamide coenzyme (R01492, EC 2.5.1.17). Catalysed by cob(I)alamin adenosyltransferase: cobO.
  Cobinamide => Adenosyl cobinamide. ATP + Cobinamide <=> Triphosphate + Adenosyl cobinamide (R07268, EC 2.5.1.17). Catalysed by cob(I)alamin adenosyltransferase: cobO.
